L-serine biosynthesis in Calditerrivibrio nitroreducens DSM 19672

Class: Amino-acid biosynthesis. Proteins placed by automatic annotation (unreviewed entries).

Sub-pathway: L-serine from 3-phospho-D-glycerate
Step 1 of 3: phosphoglycerate dehydrogenase (EC 1.1.1.95); 2-oxoglutarate reductase (EC 1.1.1.399). Genes: Calni_1129 (E4TIJ2)
  (2R)-3-phosphoglycerate + NAD(+) = 3-phosphooxypyruvate + NADH + H(+) [RHEA:12641]
  (R)-2-hydroxyglutarate + NAD(+) = 2-oxoglutarate + NADH + H(+) [RHEA:49612]
